Organism: Phytoactinopolyspora halotolerans. Proteins placed by automatic annotation (unreviewed entries).

Sub-pathway: D-ribose 5-phosphate from beta-D-ribopyranose
Step 2 of 2: ribokinase (EC 2.7.1.15). Genes: rbsK (G1H10_12330, A0A6L9S8N2)
  D-ribose + ATP = D-ribose 5-phosphate + ADP + H(+) [RHEA:13697]

Pathway: D-ribose degradation (carbohydrate metabolism) in Phytoactinopolyspora halotolerans.
